Oxidative phosphorylation - Bacillus safensis
KEGG pathway bsaf00190
Organism: Bacillus safensis (Prokaryotes > Bacteria > Bacilli > Bacillus)
The steps and any description are KEGG's general ones. This genome's genes are matched to them by orthology.
Class: Metabolism > Energy metabolism

Reactions
* Succinate + Quinone => Fumarate + Hydroquinone. Quinone + Succinate <=> Hydroquinone + Fumarate (R02164, EC 1.3.5.1). Catalysed by succinate dehydrogenase flavoprotein subunit: BSL056_14225; succinate dehydrogenase iron-sulfur subunit: BSL056_14220; succinate dehydrogenase cytochrome b subunit: BSL056_14230.

Other genes on the map
* BSL056_16180: FAD-dependent oxidoreductase [K03885; EC 1.6.5.9]
* BSL056_16215: FAD-dependent oxidoreductase [K03885; EC 1.6.5.9]
* BSL056_11120: menaquinol-cytochrome C reductase [K03886; EC 7.1.1.8]
* BSL056_11115: cytochrome b6 [K03887; EC 7.1.1.8]
* BSL056_11110: cytochrome C oxidase Cbb3 [K03888; EC 7.1.1.8]
* BSL056_07185: protoheme IX farnesyltransferase [K02257; EC 2.5.1.141]
* BSL056_12865: protoheme IX farnesyltransferase [K02257; EC 2.5.1.141]
* BSL056_07205: cytochrome c oxidase subunit IVB [K02277; EC 7.1.1.9]
* BSL056_07200: cytochrome (ubi)quinol oxidase subunit III [K02276; EC 7.1.1.9]
* BSL056_07195: cytochrome c oxidase subunit I [K02274; EC 7.1.1.9]
* BSL056_07190: cytochrome c oxidase subunit II [K02275; EC 7.1.1.9]
* BSL056_07180: heme A synthase [K02259; EC 1.17.99.9]
* BSL056_18925: cytochrome aa3 quinol oxidase subunit IV [K02829; EC 7.1.1.5]
* BSL056_18930: cytochrome aa3 quinol oxidase subunit III [K02828; EC 7.1.1.5]
* BSL056_18935: cytochrome ubiquinol oxidase subunit I [K02827; EC 7.1.1.5]
* BSL056_18940: cytochrome aa3 quinol oxidase subunit II [K02826; EC 7.1.1.5]
* BSL056_19190: cytochrome ubiquinol oxidase subunit I [K00425; EC 7.1.1.7]
* BSL056_15265: cytochrome ubiquinol oxidase subunit I [K00425; EC 7.1.1.7]
* BSL056_19185: cytochrome d ubiquinol oxidase subunit II [K00426; EC 7.1.1.7]
* BSL056_15270: hypothetical protein [K00426; EC 7.1.1.7]
* BSL056_18300: F0F1 ATP synthase subunit alpha [K02111; EC 7.1.2.2, 7.2.2.1]
* BSL056_18290: F0F1 ATP synthase subunit beta [K02112; EC 7.1.2.2, 7.2.2.1]
* BSL056_18295: F0F1 ATP synthase subunit gamma [K02115]
* BSL056_18305: F0F1 ATP synthase subunit delta [K02113]
* BSL056_18285: F0F1 ATP synthase subunit epsilon [K02114]
* BSL056_18320: F0F1 ATP synthase subunit A [K02108]
* BSL056_18310: ATP synthase F0 subunit B [K02109]
* BSL056_18315: F0F1 ATP synthase subunit C [K02110]
* BSL056_20165: manganese-dependent inorganic pyrophosphatase [K15986; EC 3.6.1.1]
* BSL056_17420: pyrophosphatase PpaX [K06019; EC 3.6.1.1]

Modules complete in this genome
* Cytochrome bc1 complex respiratory unit (M00151)
* Cytochrome c oxidase, prokaryotes (M00155)
* Cytochrome aa3-600 menaquinol oxidase (M00416)
* F-type ATPase, prokaryotes and chloroplasts (M00157)
